MapMan bin: Vesicle trafficking > exocytic trafficking > Exocyst complex > component SEC3
Species: Digitaria exilis
Database: MapMan bin assignment (PLAZA 5.0)
Identifier: 22.5.1.2
Parent bin: Vesicle trafficking > exocytic trafficking > Exocyst complex

Genes assigned to this bin (6):
Dexi8A01G0009250, Dexi8A01G0009260, Dexi8A01G0009290, Dexi8B01G0008200, Dexi9A01G0016040, Dexi9B01G0012340
